A KEGG organism pathway
Organism: Fibrella sp. ES10-3-2-2 (Prokaryotes > Bacteria > Bacteroidota > Fibrella)
Genes are placed on KEGG's reference pathway by orthology. The organism may not use every step.

Reactions
* Homogentisate => 4-Maleylacetoacetate. Homogentisate + Oxygen <=> 4-Maleylacetoacetate (R02519, EC 1.13.11.5). Catalysed by homogentisate 1,2-dioxygenase: A6C57_03510.
* 4-Fumarylacetoacetate => Fumarate + Acetoacetate. Acetoacetate + Fumarate <=> 4-Fumarylacetoacetate + H2O (R01364, EC 3.7.1.2). Catalysed by fumarylacetoacetase: A6C57_03505.
* Acrylamide => Acrylic acid. Acrylic acid + Ammonia <=> Acrylamide + H2O (R05551, EC 3.5.1.4). Catalysed by amidase: A6C57_04520, A6C57_21080, A6C57_23710.
* 3-Vinylcatechol => 2-Hydroxy-6-oxoocta-2,4,7-trienoate. 3-Vinylcatechol + Oxygen <=> 2-Hydroxy-6-oxoocta-2,4,7-trienoate (R05404, EC 1.13.11.2). Catalysed by catechol 2,3-dioxygenase: A6C57_11590.
* 2-Phenylacetamide => Phenylacetic acid. 2-Phenylacetamide + H2O <=> Phenylacetic acid + Ammonia (R02540, EC 3.5.1.4). Catalysed by amidase: A6C57_04520, A6C57_21080, A6C57_23710.
* Phenylacetonitrile => Phenylacetic acid. Phenylacetonitrile + 2 H2O <=> Phenylacetic acid + Ammonia (R07855, EC 3.5.5.1). Catalysed by nitrilase: A6C57_24265.

Name of this pathway: Styrene degradation - Fibrella sp. ES10-3-2-2
KEGG pathway fib00643
Class: Metabolism > Xenobiotics biodegradation and metabolism
